Central Metabolism in Streptomyces oceani SCSIO 02100
Subsystem of EMBL GEMs Streptomyces oceani SCSIO 02100, a genome-scale metabolic model of Streptomyces oceani SCSIO 02100. It holds 5 reactions and 9 genes.
The model file names no subsystems; reactions are grouped by the subsystem or pathway that their identifiers have in BiGG, VMH, KEGG or MetaCyc, so a group may be only a fragment of its pathway.

- Menaquinone 8 [cytosol] + Succinate [cytosol] + 2 H+ [periplasm] => Fumarate [cytosol] + 2 H+ [cytosol] + Menaquinol 8 [cytosol]. Fumarate reductase / succinate dehydrogenase (irreversible) (periplasmic, membrane potential dissipating), encoded by WP_070197600.1 and WP_070197655.1 and WP_079166702.1.
- FAD + Glycerol 3-phosphate => Dihydroxyacetone phosphate + FADH2 in the cytosol. Glycerol-3-phosphate dehydrogenase (FAD) (EC 1.1.99.5), encoded by WP_070196627.1.
- Butanoyl-CoA <=> Isobutyryl-CoA in the cytosol. Isobutyryl-CoA mutase (EC 5.4.99.13), encoded by WP_070194745.1 and WP_070196432.1.
- Myo-Inositol + NAD+ => H+ + NADH + 2-Inosose in the cytosol. Inositol 2-dehydrogenase (EC 1.1.1.18), encoded by WP_070197689.1 or WP_070199190.1.
- ATP + Phosphate + Pyruvate => AMP + H+ + Phosphoenolpyruvate + Diphosphate in the cytosol. Pyruvate,phosphate dikinase. (EC 2.7.9.1), encoded by WP_070197056.1.